Pentose and glucuronate interconversions - Marinilongibacter aquaticus
KEGG pathway maqa00040
Organism: Marinilongibacter aquaticus (Prokaryotes > Bacteria > Bacteroidota > Marinilongibacter)
Projected from a reference pathway through KEGG orthologs, so not all of it need apply to this organism.
Only part of this genome's gene assignments is listed here.
Class: Metabolism > Carbohydrate metabolism

Reactions:
  D-Glucuronate <=> L-Gulonate. L-Gulonate + NADP+ <=> D-Glucuronate + NADPH + H+ (R01481, EC 1.1.1.2). Catalysed by alcohol dehydrogenase (NADP+): LAG90_17105.
  D-Glucuronate <=> D-Fructuronate (R01482, EC 5.3.1.12). Catalysed by glucuronate isomerase: uxaC (LAG90_15190).
  D-Mannonate <=> 2-Dehydro-3-deoxy-D-gluconate. D-Mannonate <=> 2-Dehydro-3-deoxy-D-gluconate + H2O (R05606, EC 4.2.1.8). Catalysed by mannonate dehydratase: uxuA (LAG90_13035).
  D-Galacturonate <=> D-Tagaturonate (R01983, EC 5.3.1.12). Catalysed by glucuronate isomerase: uxaC.
  L-Xylulose <=> L-Lyxose (R01906, EC 5.3.1.-). Catalysed by L-rhamnose isomerase / sugar isomerase: LAG90_19670.
  D-Xylose <=> D-Xylulose (R01432, EC 5.3.1.5). Catalysed by xylose isomerase: xylA (LAG90_12940).
  Xylitol => D-Xylose. Xylitol + Oxygen <=> D-Xylose + Hydrogen peroxide (R07152, EC 1.1.3.41). Catalysed by alditol oxidase: LAG90_15890.
  D-Ribulose 5-phosphate <=> D-Xylulose 5-phosphate (R01529, EC 5.1.3.1). Catalysed by ribulose-phosphate 3-epimerase: rpe (LAG90_17435).
